Organism: Botrytis fragariae. Proteins placed by automatic annotation (unreviewed entries).

Member: triose-phosphate isomerase (EC 5.3.1.1). Genes: Bfra_001659 (A0A8H6EM28)
  D-glyceraldehyde 3-phosphate = dihydroxyacetone phosphate [RHEA:18585]
Member: phosphoenolpyruvate carboxykinase (ATP) (EC 4.1.1.49). Genes: Bfra_008051 (A0A8H6EGL7)
  oxaloacetate + ATP = phosphoenolpyruvate + ADP + CO2 [RHEA:18617]
Member: pyruvate carboxylase (EC 6.4.1.1). Genes: Bfra_000168 (A0A8H6B2U5)
  hydrogencarbonate + pyruvate + ATP = oxaloacetate + ADP + phosphate + H(+) [RHEA:20844]

Pathway: gluconeogenesis (carbohydrate biosynthesis) in Botrytis fragariae.
